Lysine biosynthesis in Proteiniphilum saccharofermentans
Subsystem of EMBL GEMs Proteiniphilum saccharofermentans, a genome-scale metabolic model of Proteiniphilum saccharofermentans. It holds 4 reactions and 3 genes.
The model file names no subsystems; reactions are grouped by the subsystem or pathway that their identifiers have in BiGG, VMH, KEGG or MetaCyc, so a group may be only a fragment of its pathway.

1. Dihydrodipicolinate reductase (NADH) reversible (DHDPRx_r), EC 1.3.1.26
   2,3-Dihydrodipicolinate + H+ + Nicotinamide adenine dinucleotide - reduced <=> Nicotinamide adenine dinucleotide + 2,3,4,5-Tetrahydrodipicolinate  (cytosol)
   Genes: WP_076931178.1

2. L-2,3,4,5-tetrahydrodipicolinate N2-acetyltransferase (THPAT), EC 2.3.1.89
   Acetyl-CoA + H2O + 2,3,4,5-Tetrahydrodipicolinate => Coenzyme A + N-Acetyl-L-2-amino-6-oxopimelate  (cytosol)
   Genes: WP_076929035.1

3. E N-acetyl-L,L-diaminopimelate aminotransferase (ADAPAT), EC 2.6.1.-
   L-Glutamate + N-Acetyl-L-2-amino-6-oxopimelate <=> 2-Oxoglutarate + N6-Acetyl-LL-2,6-diaminoheptanedioate  (cytosol)
   Genes: WP_076931361.1

4. N-acetyl-L,L-diaminopimelate deacetylase (DAPDA), EC 3.5.1.47
   H2O + N6-Acetyl-LL-2,6-diaminoheptanedioate <=> LL-2,6-Diaminoheptanedioate + Acetate  (cytosol)